AGORA2 Bacillus licheniformis ERR2230161: Ubiquinone and other terpenoid-quinone biosynthesis
Organism: Bacillus licheniformis ERR2230161
18 reactions and 8 genes.

- 2-Demethylmenaquinone 8 + S-Adenosyl-L-methionine → S-Adenosyl-L-homocysteine + H+ + Menaquinone 8 in the cytosol. S-adenosylmethione:2-demthylmenaquinone methyltransferase (menaquinone 8), no gene assigned.
- chorismate → 4-hydroxybenzoate + Pyruvate in the cytosol. Chorismate pyruvate lyase (EC 4.1.3.40), no gene assigned. MetaNetX MNXR1161.
- 4-hydroxybenzoate + all-trans-Octaprenyl diphosphate → 3-Octaprenyl-4-hydroxybenzoate + Diphosphate in the cytosol. Hydroxybenzoate octaprenyltransferase (EC 2.5.1.39), no gene assigned. MetaNetX MNXR55621.
- 3-Octaprenyl-4-hydroxybenzoate + H+ → 2-Octaprenylphenol + CO2 in the cytosol. Octaprenyl-hydroxybenzoate decarboxylase (EC 4.1.1.-), encoded by ERR2230161.contigs.RAST.CDS.264. MetaNetX MNXR3978.
- 2-Octaprenylphenol + 2 ATP + 3 H2O + NAD+ → 2-Octaprenyl-6-hydroxyphenol + 2 ADP + 3 H+ + NADH + 2 phosphate in the cytosol. 2-Octaprenylphenol hydroxylase (anaerobic), no gene assigned. MetaNetX MNXR3981.
- 2-Octaprenyl-6-hydroxyphenol + S-Adenosyl-L-methionine → 2-Octaprenyl-6-methoxyphenol + S-Adenosyl-L-homocysteine + H+ in the cytosol. 2-octaprenyl-6-hydroxyphenol methylase (EC 2.1.1.222, 2.1.1.64), no gene assigned. MetaNetX MNXR3953.
- 2-Octaprenyl-6-methoxyphenol + 2 ATP + 3 H2O + NAD+ → 2-Octaprenyl-6-methoxy-1,4-benzoquinol + 2 ADP + 3 H+ + NADH + 2 phosphate in the cytosol. 2-octaprenyl-6-methoxyphenol hydroxylase (anaerobic) (EC 1.14.13.-), no gene assigned.
- 2-Octaprenyl-6-methoxy-1,4-benzoquinol + S-Adenosyl-L-methionine → 2-Octaprenyl-3-methyl-6-methoxy- 1,4-benzoquinol + S-Adenosyl-L-homocysteine + H+ in the cytosol. 2-Octaprenyl-6-methoxy-benzoquinol methylase (EC 2.1.1.201), no gene assigned. MetaNetX MNXR69584.
- 2-Octaprenyl-3-methyl-6-methoxy- 1,4-benzoquinol + 2 ATP + 3 H2O + NAD+ → 2-Octaprenyl-3-methyl-5-hydroxy-6-methoxy-1,4-benzoquinol + 2 ADP + 3 H+ + NADH + 2 phosphate in the cytosol. 2-Octaprenyl-3-methyl-6-methoxy-1,4-benzoquinol hydroxylase (anaerobic) (EC 1.14.13.-), no gene assigned. MetaNetX MNXR69587.
- 2-Octaprenyl-3-methyl-5-hydroxy-6-methoxy-1,4-benzoquinol + S-Adenosyl-L-methionine → S-Adenosyl-L-homocysteine + H+ + Ubiquinol-8 in the cytosol. 3-Dimethylubiquinonol 3-methyltransferase (EC 2.1.1.64), no gene assigned. MetaNetX MNXR1632.
- chorismate ⇌ Isochorismate in the cytosol. isochorismate synthase (EC 5.4.99.6), encoded by ERR2230161.contigs.RAST.CDS.2607 or ERR2230161.contigs.RAST.CDS.4415 or ERR2230161.contigs.RAST.CDS.2607. MetaNetX MNXR3070.
- 2-Oxoglutarate + H+ + Isochorismate → 2-Succinyl-5-enolpyruvyl-6-hydroxy-3-cyclohexene-1-carboxylate + CO2 in the cytosol. 2-succinyl-5-enolpyruvyl-6-hydroxy-3-cyclohexene-1-carboxylic-acid synthase (EC 2.2.1.9), encoded by ERR2230161.contigs.RAST.CDS.2606. MetaNetX MNXR57284.
- 2-Succinyl-5-enolpyruvyl-6-hydroxy-3-cyclohexene-1-carboxylate → 2-Succinyl-6-hydroxy-2,4-cyclohexadiene-1-carboxylate + Pyruvate in the cytosol. 2-succinyl-6-hydroxy-2,4-cyclohexadiene-1-carboxylate synthase (EC 4.2.99.20), encoded by ERR2230161.contigs.RAST.CDS.2605. MetaNetX MNXR57288.
- 2-Succinyl-6-hydroxy-2,4-cyclohexadiene-1-carboxylate → H2O + o-Succinylbenzoate in the cytosol. O-succinylbenzoate-CoA synthase (EC 4.2.1.-), encoded by ERR2230161.contigs.RAST.CDS.2602. MetaNetX MNXR4945.
- ATP + CoA + o-Succinylbenzoate → AMP + Diphosphate + O-Succinylbenzoyl-CoA in the cytosol. o-succinylbenzoate-CoA ligase (EC 6.2.1.26), encoded by ERR2230161.contigs.RAST.CDS.2603. MetaNetX MNXR4944.
- H+ + O-Succinylbenzoyl-CoA → 1,4-Dihydroxy-2-naphthoyl-CoA + H2O in the cytosol. 1,4-dihydroxy-2-naphthoyl-CoA synthase, encoded by ERR2230161.contigs.RAST.CDS.2604.
- O-Succinylbenzoyl-CoA → CoA + 1,4-Dihydroxy-2-naphthoate in the cytosol. naphthoate synthase (EC 4.1.3.36), encoded by ERR2230161.contigs.RAST.CDS.2604. MetaNetX MNXR3857.
- 1,4-Dihydroxy-2-naphthoate + H+ + all-trans-Octaprenyl diphosphate → 2-Demethylmenaquinol 8 + CO2 + Diphosphate in the cytosol. 1,4-dihydroxy-2-naphthoate octaprenyltransferase (EC 2.5.1.74), no gene assigned. MetaNetX MNXR55224.